D-ribose degradation in Eleutherodactylus coqui

Class: Carbohydrate metabolism. Proteins placed by automatic annotation (unreviewed entries).

Sub-pathway: D-ribose 5-phosphate from beta-D-ribopyranose
Step 2 of 2: ribokinase (EC 2.7.1.15). Genes: RBKS (GDO78_016770, A0A8J6EPX7)
  D-ribose + ATP = D-ribose 5-phosphate + ADP + H(+) [RHEA:13697]
